# Inositol phosphate metabolism - Arcticibacterium luteifluviistationis
KEGG pathway als00562
Organism: Arcticibacterium luteifluviistationis (Prokaryotes > Bacteria > Bacteroidota > Arcticibacterium)
Projected from a reference pathway through KEGG orthologs, so not all of it need apply to this organism.
Class: Metabolism > Carbohydrate metabolism

Reactions
- myo-Inositol <=> 2,4,6/3,5-Pentahydroxycyclohexanone. myo-Inositol + NAD+ <=> 2,4,6/3,5-Pentahydroxycyclohexanone + NADH + H+ (R01183, EC 1.1.1.18). Catalysed by myo-inositol 2-dehydrogenase / D-chiro-inositol 1-dehydrogenase: DJ013_10595.
- 2,4,6/3,5-Pentahydroxycyclohexanone <=> 3D-3,5/4-Trihydroxycyclohexane-1,2-dione. 2,4,6/3,5-Pentahydroxycyclohexanone <=> 3D-3,5/4-Trihydroxycyclohexane-1,2-dione + H2O (R02782, EC 4.2.1.44). Catalysed by inosose dehydratase: DJ013_03145, DJ013_19170.
- Glycerone phosphate => D-Glyceraldehyde 3-phosphate. D-Glyceraldehyde 3-phosphate <=> Glycerone phosphate (R01015, EC 5.3.1.1). Catalysed by triosephosphate isomerase (TIM): DJ013_15620.
- myo-Inositol => D-Glucuronate. myo-Inositol + Oxygen <=> D-Glucuronate + H2O (R01184, EC 1.13.99.1). Catalysed by inositol oxygenase: DJ013_04520.
- 1D-chiro-Inositol <=> 1-Keto-D-chiro-inositol. 1D-chiro-Inositol + NAD+ <=> 1-Keto-D-chiro-inositol + NADH + H+ (R09951, EC 1.1.1.369). Catalysed by myo-inositol 2-dehydrogenase / D-chiro-inositol 1-dehydrogenase: DJ013_10595.
- 1-Keto-D-chiro-inositol <=> 2,4,6/3,5-Pentahydroxycyclohexanone (R09952, EC 5.3.99.11). Catalysed by 2-keto-myo-inositol isomerase: DJ013_07680.
